Organism: Arabis alpina
Source: PlantRegMap
Method: promoter scan with the factor's binding motif, no further support

Genes with the motif in their promoter (442):
AALP_AA1G000300 AALP_AA1G004100 AALP_AA1G012400 AALP_AA1G040300 AALP_AA1G053400 AALP_AA1G075700 AALP_AA1G086000 AALP_AA1G092900 AALP_AA1G103000 AALP_AA1G115800 AALP_AA1G127900 AALP_AA1G130800 AALP_AA1G141700 AALP_AA1G155400 AALP_AA1G166000 AALP_AA1G169500 AALP_AA1G172900 AALP_AA1G174500 AALP_AA1G182300 AALP_AA1G189300 AALP_AA1G200400 AALP_AA1G216000 AALP_AA1G220100 AALP_AA1G225800 AALP_AA1G234400
AALP_AA1G237800 AALP_AA1G237900 AALP_AA1G238100 AALP_AA1G254700 AALP_AA1G256600 AALP_AA1G261600 AALP_AA1G262500 AALP_AA1G271100 AALP_AA1G273000 AALP_AA1G283400 AALP_AA1G284300 AALP_AA1G284400 AALP_AA1G293700 AALP_AA1G320000 AALP_AA1G334000 AALP_AA1G345100 AALP_AA1G347000 AALP_AA2G005800 AALP_AA2G007700 AALP_AA2G009900 AALP_AA2G014700 AALP_AA2G030300 AALP_AA2G030900 AALP_AA2G034400 AALP_AA2G046400
AALP_AA2G048700 AALP_AA2G049000 AALP_AA2G051600 AALP_AA2G052000 AALP_AA2G053900 AALP_AA2G059000 AALP_AA2G061200 AALP_AA2G063900 AALP_AA2G066600 AALP_AA2G071700 AALP_AA2G073600 AALP_AA2G080400 AALP_AA2G082500 AALP_AA2G098700 AALP_AA2G101900 AALP_AA2G108800 AALP_AA2G128100 AALP_AA2G129400 AALP_AA2G133200 AALP_AA2G137200 AALP_AA2G142400 AALP_AA2G144600 AALP_AA2G161500 AALP_AA2G199800 AALP_AA2G201600
AALP_AA2G203400 AALP_AA2G221600 AALP_AA2G229900 AALP_AA2G231300 AALP_AA2G253100 AALP_AA2G261700 AALP_AA3G014900 AALP_AA3G015000 AALP_AA3G022400 AALP_AA3G024600 AALP_AA3G026200 AALP_AA3G027300 AALP_AA3G030400 AALP_AA3G032200 AALP_AA3G032500 AALP_AA3G038500 AALP_AA3G041600 AALP_AA3G044500 AALP_AA3G048100 AALP_AA3G050400 AALP_AA3G057600 AALP_AA3G065500 AALP_AA3G072200 AALP_AA3G072300 AALP_AA3G082800
AALP_AA3G086100 AALP_AA3G086200 AALP_AA3G094400 AALP_AA3G102300 AALP_AA3G111800 AALP_AA3G115300 AALP_AA3G118600 AALP_AA3G118700 AALP_AA3G140100 AALP_AA3G164500 AALP_AA3G170300 AALP_AA3G179500 AALP_AA3G210800 AALP_AA3G220200 AALP_AA3G252500 AALP_AA3G256300 AALP_AA3G258200 AALP_AA3G274000 AALP_AA3G280800 AALP_AA3G282200 AALP_AA3G288200 AALP_AA3G291200 AALP_AA3G294700 AALP_AA3G311000 AALP_AA3G323900
AALP_AA3G326100 AALP_AA3G363300 AALP_AA3G363500 AALP_AA3G372700 AALP_AA4G004900 AALP_AA4G011500 AALP_AA4G015900 AALP_AA4G026000 AALP_AA4G051900 AALP_AA4G057900 AALP_AA4G064100 AALP_AA4G070100 AALP_AA4G085700 AALP_AA4G086500 AALP_AA4G091800 AALP_AA4G092200 AALP_AA4G105400 AALP_AA4G108700 AALP_AA4G152700 AALP_AA4G155500 AALP_AA4G159600 AALP_AA4G180400 AALP_AA4G184000 AALP_AA4G185600 AALP_AA4G197700
AALP_AA4G204900 AALP_AA4G222500 AALP_AA4G249100 AALP_AA4G252800 AALP_AA4G260200 AALP_AA4G270800 AALP_AA5G009700 AALP_AA5G009900 AALP_AA5G022900 AALP_AA5G028400 AALP_AA5G038700 AALP_AA5G042300 AALP_AA5G045800 AALP_AA5G047500 AALP_AA5G049300 AALP_AA5G049800 AALP_AA5G056900 AALP_AA5G069200 AALP_AA5G086800 AALP_AA5G087800 AALP_AA5G098100 AALP_AA5G098400 AALP_AA5G100700 AALP_AA5G105600 AALP_AA5G119400
AALP_AA5G129600 AALP_AA5G135400 AALP_AA5G135500 AALP_AA5G151000 AALP_AA5G155400 AALP_AA5G160600 AALP_AA5G160700 AALP_AA5G163200 AALP_AA5G172100 AALP_AA5G172900 AALP_AA5G177200 AALP_AA5G179500 AALP_AA5G184000 AALP_AA5G184300 AALP_AA5G197900 AALP_AA5G214700 AALP_AA5G223600 AALP_AA5G226300 AALP_AA5G226400 AALP_AA5G228800 AALP_AA5G233700 AALP_AA5G238700 AALP_AA5G249700 AALP_AA5G275700 AALP_AA5G283500
AALP_AA5G284200 AALP_AA5G284300 AALP_AA5G291500 AALP_AA5G291600 AALP_AA6G004200 AALP_AA6G009500 AALP_AA6G015600 AALP_AA6G029500 AALP_AA6G033300 AALP_AA6G033400 AALP_AA6G042700 AALP_AA6G044100 AALP_AA6G048000 AALP_AA6G049000 AALP_AA6G051600 AALP_AA6G060100 AALP_AA6G064000 AALP_AA6G064100 AALP_AA6G069700 AALP_AA6G070400 AALP_AA6G070500 AALP_AA6G072200 AALP_AA6G083600 AALP_AA6G088300 AALP_AA6G088600
AALP_AA6G094500 AALP_AA6G114800 AALP_AA6G127200 AALP_AA6G128800 AALP_AA6G139000 AALP_AA6G143500 AALP_AA6G149600 AALP_AA6G150500 AALP_AA6G152600 AALP_AA6G157000 AALP_AA6G166700 AALP_AA6G186800 AALP_AA6G189400 AALP_AA6G209400 AALP_AA6G214600 AALP_AA6G214800 AALP_AA6G220700 AALP_AA6G222800 AALP_AA6G244800 AALP_AA6G250700 AALP_AA6G252700 AALP_AA6G261900 AALP_AA6G267000 AALP_AA6G276600 AALP_AA6G287800
AALP_AA6G291700 AALP_AA6G296300 AALP_AA6G298900 AALP_AA6G300300 AALP_AA6G302600 AALP_AA6G306900 AALP_AA6G312600 AALP_AA6G317200 AALP_AA6G319700 AALP_AA6G328600 AALP_AA6G334800 AALP_AA6G335200 AALP_AA6G360400 AALP_AA7G020500 AALP_AA7G021400 AALP_AA7G030400 AALP_AA7G033300 AALP_AA7G036200 AALP_AA7G036800 AALP_AA7G040200 AALP_AA7G042400 AALP_AA7G045800 AALP_AA7G046200 AALP_AA7G046400 AALP_AA7G046700
AALP_AA7G061800 AALP_AA7G067400 AALP_AA7G068100 AALP_AA7G069000 AALP_AA7G071500 AALP_AA7G082600 AALP_AA7G084700 AALP_AA7G089400 AALP_AA7G092700 AALP_AA7G093200 AALP_AA7G095700 AALP_AA7G103600 AALP_AA7G104800 AALP_AA7G115600 AALP_AA7G126700 AALP_AA7G132800 AALP_AA7G134100 AALP_AA7G136600 AALP_AA7G136800 AALP_AA7G140000 AALP_AA7G148800 AALP_AA7G169600 AALP_AA7G175600 AALP_AA7G177800 AALP_AA7G180500
AALP_AA7G180600 AALP_AA7G187700 AALP_AA7G194600 AALP_AA7G199300 AALP_AA7G204900 AALP_AA7G210300 AALP_AA7G213300 AALP_AA7G217400 AALP_AA7G229100 AALP_AA7G234500 AALP_AA7G239300 AALP_AA7G256600 AALP_AA7G264600 AALP_AA7G269700 AALP_AA7G270200 AALP_AA7G274300 AALP_AA8G001500 AALP_AA8G005000 AALP_AA8G005800 AALP_AA8G010100 AALP_AA8G035700 AALP_AA8G037900 AALP_AA8G042800 AALP_AA8G046700 AALP_AA8G053800
AALP_AA8G055500 AALP_AA8G057600 AALP_AA8G058800 AALP_AA8G064300 AALP_AA8G074100 AALP_AA8G083200 AALP_AA8G089200 AALP_AA8G091400 AALP_AA8G101300 AALP_AA8G101700 AALP_AA8G112200 AALP_AA8G129600 AALP_AA8G138900 AALP_AA8G157800 AALP_AA8G158200 AALP_AA8G163600 AALP_AA8G164700 AALP_AA8G165200 AALP_AA8G172000 AALP_AA8G218400 AALP_AA8G218900 AALP_AA8G222400 AALP_AA8G226700 AALP_AA8G240300 AALP_AA8G243100
AALP_AA8G256200 AALP_AA8G270100 AALP_AA8G270200 AALP_AA8G272200 AALP_AA8G273200 AALP_AA8G278200 AALP_AA8G278300 AALP_AA8G280900 AALP_AA8G281000 AALP_AA8G286500 AALP_AA8G300900 AALP_AA8G304800 AALP_AA8G323700 AALP_AA8G330800 AALP_AA8G331000 AALP_AA8G351000 AALP_AA8G390200 AALP_AA8G395800 AALP_AA8G396800 AALP_AA8G405200 AALP_AA8G418800 AALP_AA8G418900 AALP_AA8G428300 AALP_AA8G440500 AALP_AA8G443200
AALP_AA8G450900 AALP_AA8G465100 AALP_AA8G481300 AALP_AA8G483500 AALP_AA8G487800 AALP_AA8G509500 AALP_AA8G516900 AALP_AAs39144U000100 AALP_AAs39499U000100 AALP_AAs39884U000100 AALP_AAs40476U000100 AALP_AAs41097U000200 AALP_AAs42226U000300 AALP_AAs42339U000100 AALP_AAs42556U000100 AALP_AAs44042U000100 AALP_AAs45238U000100 AALP_AAs46213U000700 AALP_AAs46650U000100 AALP_AAs47270U000100 AALP_AAs47803U000100 AALP_AAs48501U000300 AALP_AAs49775U000100 AALP_AAs50640U000100 AALP_AAs50735U001000
AALP_AAs51263U000300 AALP_AAs51301U000100 AALP_AAs52045U000200 AALP_AAs52881U000200 AALP_AAs53509U000100 AALP_AAs53620U000200 AALP_AAs53917U000100 AALP_AAs59333U000200 AALP_AAs60498U000100 AALP_AAs60910U000300 AALP_AAs61459U000400 AALP_AAs62041U000400 AALP_AAs63106U000100 AALP_AAs63634U000100 AALP_AAs63758U000300 AALP_AAs64694U000600 AALP_AAs65137U000100 AALP_AAs65278U000200 AALP_AAs65438U000100 AALP_AAs65815U000100 AALP_AAs66290U000100 AALP_AAs66509U000300 AALP_AAs66767U000100 AALP_AAs67005U000100 AALP_AAs67094U000100
AALP_AAs67432U000100 AALP_AAs67532U000900 AALP_AAs68017U000100 AALP_AAs69126U000100 AALP_AAs69373U000300 AALP_AAs70396U000100 AALP_AAs70636U000200 AALP_AAs71109U000300 AALP_AAs71746U000300 AALP_AAs72209U000100 AALP_AAs72564U000200 AALP_AAs72647U000100 AALP_AAs73295U000100 AALP_AAs73464U000100 AALP_AAs75017U000100 MLO PFK

Regulon: AALP_AA6G015600 targets
